Organism: Eucalyptus grandis
Source: MapMan bin assignment (PLAZA 5.0)

Genes assigned to this bin (1):
- LOC104440746 (chaperone protein dnaJ 50)

MapMan bin: Protein homeostasis > protein quality control > ER Quality Control (ERQC) machinery > BiP chaperone system > co-chaperone (ERdj7)
Identifier: 19.1.1.2.4
Parent bin: Protein homeostasis > protein quality control > ER Quality Control (ERQC) machinery > BiP chaperone system
